2382163.3 (emmamglass/ProbioticsAndWomensHealth): Benzoate degradation
Organism: Streptococcus koreensis
4 reactions and 4 genes.
The model file names no subsystems; reactions are grouped by the subsystem or pathway that their identifiers have in BiGG, VMH, KEGG or MetaCyc, so a group may be only a fragment of its pathway.
Gene identifiers with a prefix, such as tpyo:X956_01510, appear to be sequence matches in KEGG and can belong to other species.

reaction | equation | compartment | EC | gene rule | PMID
4-Carboxymethylbut-3-en-4-olide enol-lactonohydrolase | 3-oxoadipate-enol-lactone + H2O <=> 3-Oxoadipate + H+ | cytosol | 3.1.1.24 | tpyo:X956_01510 | -
Catechol:oxygen 2,3-oxidoreductase(decyclizing) | Catechol + O2 => 2-Hydroxymuconic semialdehyde + H+ | cytosol | 1.13.11.2 | ski:D7D50_06660 or esg:EsVE80_04130 | -
2,3-dihydroxybenzenesulfonate 2,3-dioxygenase | 3-Sulfocatechol + H2O + O2 => 2-Hydroxymuconate + 2 H+ + Sulfite | cytosol | 1.13.11.2 | ski:D7D50_06660 or esg:EsVE80_04130 | -
4-oxalocrotonate tautomerase | 2-Hydroxymuconate <=> 4-Oxalocrotonate | cytosol | 5.3.2.-, 5.3.2.6 | ski:D7D50_07860 | -